# Terpenoid backbone biosynthesis - Geobacter anodireducens
KEGG pathway gao00900
Organism: Geobacter anodireducens (Prokaryotes > Bacteria > Thermodesulfobacteriota > Geobacter)
Genes are placed on KEGG's reference pathway by orthology. The organism may not use every step.
Only part of this genome's gene assignments is listed here.
Class: Metabolism > Metabolism of terpenoids and polyketides

C5 isoprenoid biosynthesis, non-mevalonate pathway (module M00096, partly present):
1) D-Glyceraldehyde 3-phosphate + Pyruvate <=> 1-Deoxy-D-xylulose 5-phosphate. Pyruvate + D-Glyceraldehyde 3-phosphate <=> 1-Deoxy-D-xylulose 5-phosphate + CO2 (R05636, EC 2.2.1.7). Catalysed by 1-deoxy-D-xylulose-5-phosphate synthase: A2G06_03585, A2G06_08130.
2) 1-Deoxy-D-xylulose 5-phosphate => 2-C-Methyl-D-erythritol 4-phosphate. Reaction R05688.
3) 2-C-Methyl-D-erythritol 4-phosphate => 4-(Cytidine 5'-diphospho)-2-C-methyl-D-erythritol. 2-C-Methyl-D-erythritol 4-phosphate + CTP <=> 4-(Cytidine 5'-diphospho)-2-C-methyl-D-erythritol + Diphosphate (R05633, EC 2.7.7.60). Catalysed by 2-C-methyl-D-erythritol 4-phosphate cytidylyltransferase: A2G06_00425.
4) 4-(Cytidine 5'-diphospho)-2-C-methyl-D-erythritol => 2-Phospho-4-(cytidine 5'-diphospho)-2-C-methyl-D-erythritol. 4-(Cytidine 5'-diphospho)-2-C-methyl-D-erythritol + ATP <=> 2-Phospho-4-(cytidine 5'-diphospho)-2-C-methyl-D-erythritol + ADP (R05634, EC 2.7.1.148). Catalysed by 4-diphosphocytidyl-2-C-methyl-D-erythritol kinase: A2G06_03450.
5) 2-Phospho-4-(cytidine 5'-diphospho)-2-C-methyl-D-erythritol => 2-C-Methyl-D-erythritol 2,4-cyclodiphosphate. 2-Phospho-4-(cytidine 5'-diphospho)-2-C-methyl-D-erythritol <=> 2-C-Methyl-D-erythritol 2,4-cyclodiphosphate + CMP (R05637, EC 4.6.1.12). Catalysed by 2-C-methyl-D-erythritol 2,4-cyclodiphosphate synthase: A2G06_00430.
6) 2-C-Methyl-D-erythritol 2,4-cyclodiphosphate => 1-Hydroxy-2-methyl-2-butenyl 4-diphosphate. 2-C-Methyl-D-erythritol 2,4-cyclodiphosphate + 2 Reduced ferredoxin <=> 1-Hydroxy-2-methyl-2-butenyl 4-diphosphate + H2O + 2 Oxidized ferredoxin (R08689, EC 1.17.7.1). Catalysed by (E)-4-hydroxy-3-methylbut-2-enyl-diphosphate synthase: A2G06_09705. Alternatively: 1-Hydroxy-2-methyl-2-butenyl 4-diphosphate + H2O + Oxidized flavodoxin <=> 2-C-Methyl-D-erythritol 2,4-cyclodiphosphate + Reduced flavodoxin (R10859, EC 1.17.7.3). Catalysed by (E)-4-hydroxy-3-methylbut-2-enyl-diphosphate synthase: A2G06_09705.
7) 1-Hydroxy-2-methyl-2-butenyl 4-diphosphate => Isopentenyl diphosphate. 1-Hydroxy-2-methyl-2-butenyl 4-diphosphate + 2 Reduced ferredoxin + 2 H+ <=> Isopentenyl diphosphate + 2 Oxidized ferredoxin + H2O (R05884, EC 1.17.7.4). Catalysed by 4-hydroxy-3-methylbut-2-en-1-yl diphosphate reductase: A2G06_04545.
8) Isopentenyl diphosphate <=> Dimethylallyl diphosphate. Reaction R01123.

C10-C20 isoprenoid biosynthesis, bacteria (module M00364, partly present):
1) Dimethylallyl diphosphate + Isopentenyl diphosphate => Geranyl diphosphate. Dimethylallyl diphosphate + Isopentenyl diphosphate <=> Diphosphate + Geranyl diphosphate (R01658, EC 2.5.1.1). Catalysed by geranylgeranyl diphosphate synthase, type II: A2G06_08125.
2) Geranyl diphosphate + Isopentenyl diphosphate => trans,trans-Farnesyl diphosphate. Geranyl diphosphate + Isopentenyl diphosphate <=> Diphosphate + trans,trans-Farnesyl diphosphate (R02003, EC 2.5.1.10). Catalysed by geranylgeranyl diphosphate synthase, type II: A2G06_08125.
3) trans,trans-Farnesyl diphosphate + Isopentenyl diphosphate => Geranylgeranyl diphosphate. trans,trans-Farnesyl diphosphate + Isopentenyl diphosphate <=> Diphosphate + Geranylgeranyl diphosphate (R02061, EC 2.5.1.29). Catalysed by geranylgeranyl diphosphate synthase, type II: A2G06_08125.

Further reactions:
- trans-Anhydromevalonate 5-phosphate => Isopentenyl phosphate. trans-Anhydromevalonate 5-phosphate <=> Isopentenyl phosphate + CO2 (R12895, EC 4.1.1.126). Catalysed by flavin prenyltransferase: A2G06_02040.
- 1-Hydroxy-2-methyl-2-butenyl 4-diphosphate => Dimethylallyl diphosphate. Dimethylallyl diphosphate + 2 Oxidized ferredoxin + H2O <=> 1-Hydroxy-2-methyl-2-butenyl 4-diphosphate + 2 Reduced ferredoxin + 2 H+ (R08210, EC 1.17.7.4). Catalysed by 4-hydroxy-3-methylbut-2-en-1-yl diphosphate reductase: A2G06_04545.
- trans,trans-Farnesyl diphosphate => all-trans-Octaprenyl diphosphate. trans,trans-Farnesyl diphosphate + 5 Isopentenyl diphosphate <=> all-trans-Octaprenyl diphosphate + 5 Diphosphate (R09248, EC 2.5.1.90). Catalysed by octaprenyl-diphosphate synthase: A2G06_10345.
- S-Farnesyl protein => Protein C-terminal S-farnesyl-L-cysteine. S-Farnesyl protein + H2O <=> Protein C-terminal S-farnesyl-L-cysteine + Peptide (R09845, EC 3.4.24.84). Catalysed by STE24 endopeptidase: A2G06_01380.
